GDP-alpha-D-mannose biosynthesis in Novilysobacter ciconiae

Class: Nucleotide-sugar biosynthesis. Proteins placed by automatic annotation (unreviewed entries).

Sub-pathway: GDP-alpha-D-mannose from alpha-D-mannose 1-phosphate (GTP route)
Step 1 of 1: mannose-1-phosphate guanylyltransferase (EC 2.7.7.13). Genes: INQ41_11040 (A0A7S6UF65)
  alpha-D-mannose 1-phosphate + GTP + H(+) = GDP-alpha-D-mannose + diphosphate [RHEA:15229]
